MapMan bin: Nucleotide metabolism > purines > phosphotransfers > adenylate kinase
Species: Cucumis sativus
Database: MapMan bin assignment (MapMan store resource 536)
Identifier: 6.1.4.1
Parent bin: Nucleotide metabolism > purines > phosphotransfers

Genes assigned to this bin (7):
csav3_1g000690, csav3_1g009500, csav3_6g004680, csav3_5g006390, csav3_3g027210, csav3_2g003460, csav3_4g024410
